Glyoxylate and dicarboxylate metabolism in unclassified Ruminococcaceae (metagenomic species pangenome msp_0249)
Subsystem of Gut microbiome atlas model msp_0249, a genome-scale metabolic model of unclassified Ruminococcaceae (metagenomic species pangenome msp_0249). It holds 11 reactions.
The model file names no subsystems; reactions are grouped by the subsystem or pathway that their identifiers have in BiGG, VMH, KEGG or MetaCyc, so a group may be only a fragment of its pathway.

- 2 H2O2 → 2 H2O + O2 in the cytosol. hydrogen-peroxide:hydrogen-peroxide oxidoreductase (EC 1.11.1.6), no gene assigned.
- 4-Hydroxy-2-oxoglutarate → Pyruvate + Glyoxalate in the cytosol. 4-Hydroxy-2-oxoglutarate glyoxylate-lyase (EC 4.1.3.16, 4.1.1.3, 4.1.2.14), no gene assigned.
- NADPH + Glyoxalate + H+ → NADP + Glycolate in the cytosol. Glycolate:NADP+ oxidoreductase (EC 1.1.1.79, 1.1.1.26), no gene assigned.
- O2 + Glycolate → H2O2 + Glyoxalate in the cytosol. (S)-2-Hydroxy-acid:oxygen 2-oxidoreductase (EC 1.1.3.15), no gene assigned.
- NADH + Glyoxalate + H+ → NAD + Glycolate in the cytosol. Glycolate:NAD+ oxidoreductase (EC 1.1.1.26, 1.1.1.29), no gene assigned.
- NAD + Glycine + Tetrahydrofolate ⇌ NADH + CO2 + NH3 + 5-10-Methylenetetrahydrofolate in the cytosol. glycine synthase (EC 2.1.2.10), no gene assigned.
- H2O + 2-Phosphoglycolate → Phosphate + H+ + Glycolate in the cytosol. 2-Phosphoglycolate phosphohydrolase (EC 3.1.3.18), no gene assigned.
- Hydroxypyruvate ⇌ Tartronate semialdehyde in the cytosol. Hydroxypyruvate ketol-isomerase (EC 5.3.1.22), no gene assigned.
- NAD + 1,2-Ethanediol ⇌ NADH + H+ + Glycolaldehyde in the cytosol. Glycol:NAD+ oxidoreductase (EC 1.1.1.77), no gene assigned.
- H2O + NAD + Glycolaldehyde → NADH + 2 H+ + Glycolate in the cytosol. glycolaldehyde:NAD+ oxidoreductase (EC 1.2.1.21), no gene assigned.
- NADPH + H+ + Acetoacetyl-CoA → NADP + (R)-3-Hydroxybutanoyl-CoA in the cytosol. (R)-3-Hydroxybutanoyl-CoA:NADP+ oxidoreductase (EC 1.1.1.36), no gene assigned.